Pentose phosphate pathway - Geotalea uraniireducens
KEGG pathway gur00030
Organism: Geotalea uraniireducens (Prokaryotes > Bacteria > Thermodesulfobacteriota > Geotalea)
Genes are placed on KEGG's reference pathway by orthology. The organism may not use every step.
Class: Metabolism > Carbohydrate metabolism

The pentose phosphate pathway is a process of glucose turnover that produces NADPH as reducing equivalents and pentoses as essential parts of nucleotides. There are two different phases in the pathway. One is irreversible oxidative phase in which glucose-6P is converted to ribulose-5P by oxidative decarboxylation, and NADPH is generated. The other is reversible non-oxidative phase in which phosphorylated sugars are interconverted to generate xylulose-5P, ribulose-5P, and ribose-5P. Phosphoribosyl pyrophosphate (PRPP) formed from ribose-5P is an activated compound used in the biosynthesis of histidine and purine/pyrimidine nucleotides. This pathway map also shows the Entner-Doudoroff pathway where 6-P-gluconate is dehydrated and then cleaved into pyruvate and glyceraldehyde-3P.

[Pentose phosphate pathway, non-oxidative phase, fructose-6P => ribose-5P (module M00007, complete in this genome)]
1. D-Fructose 6-phosphate + D-Glyceraldehyde 3-phosphate <=> D-Erythrose 4-phosphate + D-Xylulose 5-phosphate (R01067, EC 2.2.1.1). Catalysed by transketolase: Gura_0491, Gura_0492, Gura_0841, Gura_0970.
2. D-Erythrose 4-phosphate + D-Fructose 6-phosphate <=> Sedoheptulose 7-phosphate + D-Glyceraldehyde 3-phosphate. Sedoheptulose 7-phosphate + D-Glyceraldehyde 3-phosphate <=> D-Erythrose 4-phosphate + D-Fructose 6-phosphate (R08575, EC 2.2.1.2). Catalysed by transaldolase: Gura_0705.
3. Sedoheptulose 7-phosphate + D-Glyceraldehyde 3-phosphate <=> D-Ribose 5-phosphate + D-Xylulose 5-phosphate (R01641, EC 2.2.1.1). Catalysed by transketolase: Gura_0491, Gura_0492, Gura_0841, Gura_0970.
4. D-Xylulose 5-phosphate <=> D-Ribulose 5-phosphate. D-Ribulose 5-phosphate <=> D-Xylulose 5-phosphate (R01529, EC 5.1.3.1). Catalysed by ribulose-phosphate 3-epimerase: Gura_0194.
5. D-Ribulose 5-phosphate <=> D-Ribose 5-phosphate. D-Ribose 5-phosphate <=> D-Ribulose 5-phosphate (R01056, EC 5.3.1.6). Catalysed by ribose 5-phosphate isomerase B: Gura_1880.

[Pentose phosphate pathway (Pentose phosphate cycle) (module M00004, partly present)]
1. beta-D-Glucose 6-phosphate => D-Glucono-1,5-lactone 6-phosphate. Reaction R02736 or R10907. No gene is listed for this step.
2. D-Glucono-1,5-lactone 6-phosphate => 6-Phospho-D-gluconate. Reaction R02035. No gene is listed for this step.
3. 6-Phospho-D-gluconate => D-Ribulose 5-phosphate. Reaction R01528 or R10221. No gene is listed for this step.
4. D-Ribulose 5-phosphate <=> D-Xylulose 5-phosphate. Reaction R01529 (Gura_0194), as in step 4 of module M00007.
5. From the product of step 3: D-Ribulose 5-phosphate <=> D-Ribose 5-phosphate. Reaction R01056 (Gura_1880), as in step 5 of module M00007.
6. D-Ribose 5-phosphate + D-Xylulose 5-phosphate <=> Sedoheptulose 7-phosphate + D-Glyceraldehyde 3-phosphate. Reaction R01641 (Gura_0491, Gura_0492, Gura_0841, Gura_0970), as in step 3 of module M00007.
7. Sedoheptulose 7-phosphate + D-Glyceraldehyde 3-phosphate <=> D-Erythrose 4-phosphate + D-Fructose 6-phosphate. Reaction R08575 (Gura_0705), as in step 2 of module M00007.
8. D-Erythrose 4-phosphate + D-Xylulose 5-phosphate <=> D-Fructose 6-phosphate + D-Glyceraldehyde 3-phosphate. Reaction R01067 (Gura_0491, Gura_0492, Gura_0841, Gura_0970), as in step 1 of module M00007.
9. D-Fructose 6-phosphate <=> alpha-D-Glucose 6-phosphate. alpha-D-Glucose 6-phosphate <=> D-Fructose 6-phosphate (R13199, EC 5.3.1.9). Catalysed by glucose-6-phosphate isomerase: Gura_3752.
10. alpha-D-Glucose 6-phosphate <=> beta-D-Glucose 6-phosphate (R02739, EC 5.3.1.9). Catalysed by glucose-6-phosphate isomerase: Gura_3752.

[Formaldehyde assimilation, ribulose monophosphate pathway (module M00345, partly present)]
1. D-Ribulose 5-phosphate + Formaldehyde <=> D-arabino-Hex-3-ulose 6-phosphate. Reaction R05338. No gene is listed for this step.
2. D-arabino-Hex-3-ulose 6-phosphate <=> D-Fructose 6-phosphate. Reaction R05339. No gene is listed for this step.
3. D-Fructose 6-phosphate => D-Fructose 1,6-bisphosphate. ATP + D-Fructose 6-phosphate <=> ADP + D-Fructose 1,6-bisphosphate (R00756, EC 2.7.1.11). Catalysed by 6-phosphofructokinase 1: Gura_1703, Gura_2657; ATP-dependent phosphofructokinase / diphosphate-dependent phosphofructokinase: Gura_2076.
4. D-Fructose 1,6-bisphosphate <=> D-Glyceraldehyde 3-phosphate. D-Fructose 1,6-bisphosphate <=> Glycerone phosphate + D-Glyceraldehyde 3-phosphate (R01068, EC 4.1.2.13). Catalysed by fructose-bisphosphate aldolase, class II: Gura_3299.

[Further reactions]
D-Ribose 5-phosphate <=> 5-Phospho-alpha-D-ribose 1-diphosphate. ATP + D-Ribose 5-phosphate <=> AMP + 5-Phospho-alpha-D-ribose 1-diphosphate (R01049, EC 2.7.6.1). Catalysed by ribose-phosphate pyrophosphokinase: Gura_3682.
D-Glyceraldehyde => D-Glycerate. D-Glyceraldehyde + H2O + Oxidized ferredoxin <=> D-Glycerate + H+ + Reduced ferredoxin (R08571, EC 1.2.7.5). Catalysed by aldehyde:ferredoxin oxidoreductase: Gura_3269, Gura_3550, Gura_1195, Gura_2421.
D-Glyceraldehyde 3-phosphate => 3-Phospho-D-glycerate. D-Glyceraldehyde 3-phosphate + NADP+ + H2O <=> 3-Phospho-D-glycerate + NADPH + H+ (R01058, EC 1.2.1.9). Catalysed by glyceraldehyde-3-phosphate dehydrogenase (NADP+): Gura_1033.
D-Fructose 6-phosphate <=> D-Fructose 1,6-bisphosphate. Diphosphate + D-Fructose 6-phosphate <=> Orthophosphate + D-Fructose 1,6-bisphosphate (R00764, EC 2.7.1.90). Catalysed by ATP-dependent phosphofructokinase / diphosphate-dependent phosphofructokinase: Gura_2076.
D-Fructose 1,6-bisphosphate => D-Fructose 6-phosphate. D-Fructose 1,6-bisphosphate + H2O <=> D-Fructose 6-phosphate + Orthophosphate (R00762, EC 3.1.3.11). Catalysed by fructose-1,6-bisphosphatase I: Gura_2378.
alpha-D-Glucose 6-phosphate <=> beta-D-Fructose 6-phosphate (R02740, EC 5.3.1.9). Catalysed by glucose-6-phosphate isomerase: Gura_3752.
alpha-D-Ribose 1-phosphate <=> D-Ribose 5-phosphate (R01057, EC 5.4.2.2). Catalysed by phosphoglucomutase: Gura_2654.

[Compounds on the reference map, across all species]
Pyruvate; D-Glucose; D-Ribose 5-phosphate; D-Glyceraldehyde 3-phosphate; 5-Phospho-alpha-D-ribose 1-diphosphate; D-Ribose; 3-Phospho-D-glycerate; D-Glucono-1,5-lactone; D-Ribulose 5-phosphate; 2-Dehydro-3-deoxy-D-gluconate; beta-D-Glucose; D-Xylulose 5-phosphate; D-Gluconic acid; D-Glycerate; D-Erythrose 4-phosphate; 6-Phospho-D-gluconate; D-Glyceraldehyde; alpha-D-Ribose 1-phosphate; 2-Phospho-D-glycerate; alpha-D-Glucose 6-phosphate; 2-Deoxy-D-ribose 1-phosphate; 2-Deoxy-D-ribose 5-phosphate; D-Ribose 1,5-bisphosphate; beta-D-Glucose 6-phosphate; 6-Phospho-2-dehydro-D-gluconate; D-Glucono-1,5-lactone 6-phosphate; Deoxyribose; 2-Amino-2-deoxy-D-gluconate; 2-Dehydro-3-deoxy-6-phospho-D-gluconate; beta-D-Fructose 6-phosphate; beta-D-Fructose 1,6-bisphosphate; Sedoheptulose 7-phosphate; D-arabino-Hex-3-ulose 6-phosphate; 2-Keto-D-gluconic acid; D-Glucosaminate-6-phosphate

[Modules complete in this genome]
PRPP biosynthesis, ribose-5P => PRPP (M00005)
Pentose phosphate pathway, non-oxidative phase, fructose-6P => ribose-5P (M00007)
